Nicotinate and nicotinamide metabolism - Phreatobacter aquaticus
KEGG pathway paqt00760
Organism: Phreatobacter aquaticus (Prokaryotes > Bacteria > Alphaproteobacteria > Phreatobacter)
Genes are placed on KEGG's reference pathway by orthology. The organism may not use every step.
Only part of this genome's gene assignments is listed here.
Class: Metabolism > Metabolism of cofactors and vitamins

[NAD biosynthesis, aspartate => quinolinate => NAD (module M00115, partly present)]
Step 1: L-Aspartate => Iminoaspartate. L-Aspartate + NAD+ <=> Iminoaspartate + NADH + H+ (R07410, EC 1.4.1.21). Catalysed by aspartate dehydrogenase: E8L99_12615, E8L99_13005. Alternatively: L-Aspartate + NADP+ <=> Iminoaspartate + NADPH + H+ (R07407, EC 1.4.1.21). Catalysed by aspartate dehydrogenase: E8L99_12615, E8L99_13005.
Step 2: Iminoaspartate => Quinolinate. Reaction R04292.
Step 3: Quinolinate => Nicotinate D-ribonucleotide. Reaction R03348.
Step 4: Nicotinate D-ribonucleotide <=> Deamino-NAD+. ATP + Nicotinate D-ribonucleotide <=> Diphosphate + Deamino-NAD+ (R03005, EC 2.7.7.18). Catalysed by nicotinate-nucleotide adenylyltransferase: E8L99_08255.
Step 5: Deamino-NAD+ => NAD+. ATP + Deamino-NAD+ + Ammonia <=> AMP + Diphosphate + NAD+ (R00189, EC 6.3.1.5). Catalysed by NAD+ synthase: E8L99_08640.

[Further reactions]
- Maleic acid <=> Fumarate (R01087, EC 5.2.1.1). Catalysed by maleate isomerase: E8L99_11315.
- Succinate semialdehyde => Succinate. Succinate semialdehyde + NAD+ + H2O <=> Succinate + NADH + H+ (R00713, EC 1.2.1.16). Catalysed by succinate-semialdehyde dehydrogenase / glutarate-semialdehyde dehydrogenase: E8L99_13980.
- Succinate semialdehyde => Succinate. Succinate semialdehyde + NADP+ + H2O <=> Succinate + NADPH + H+ (R00714, EC 1.2.1.16, 1.2.1.79). Catalysed by succinate-semialdehyde dehydrogenase / glutarate-semialdehyde dehydrogenase: E8L99_13980.
- 6-Hydroxynicotinate => 6-Oxo-1,4,5,6-tetrahydronicotinate. 6-Hydroxynicotinate + Reduced ferredoxin <=> 6-Oxo-1,4,5,6-tetrahydronicotinate + Oxidized ferredoxin (R03164, EC 1.3.7.1). Catalysed by 6-hydroxynicotinate reductase: E8L99_12495.
- Nicotinate D-ribonucleotide <=> Nicotinate. Nicotinate D-ribonucleotide + Diphosphate + ADP + Orthophosphate <=> Nicotinate + 5-Phospho-alpha-D-ribose 1-diphosphate + ATP + H2O + H+ (R01724, EC 6.3.4.21). Catalysed by nicotinate phosphoribosyltransferase: pncB (E8L99_12360).
- Nicotinate D-ribonucleotide => Nicotinate D-ribonucleoside. Nicotinate D-ribonucleotide + H2O <=> Nicotinate D-ribonucleoside + Orthophosphate (R03346, EC 3.1.3.5). Catalysed by 5'-nucleotidase: E8L99_13380; 5'/3'-nucleotidase: surE (E8L99_16890).
- Nicotinate D-ribonucleoside <=> Nicotinate. Nicotinate D-ribonucleoside + Orthophosphate <=> Nicotinate + alpha-D-Ribose 1-phosphate + H+ (R02295, EC 2.4.2.1). Catalysed by purine-nucleoside phosphorylase: E8L99_04820.
- Deamino-NAD+ => Nicotinate D-ribonucleotide. Deamino-NAD+ + H2O <=> AMP + Nicotinate D-ribonucleotide (R03004, EC 3.6.1.22, 3.6.1.9). Catalysed by NAD+ diphosphatase: nudC (E8L99_07960); nucleoside triphosphate diphosphatase: mazG (E8L99_17745).
- Nicotinamide => Nicotinate. Nicotinamide + H2O <=> Nicotinate + Ammonia (R01268, EC 3.5.1.19). Catalysed by nicotinamidase/pyrazinamidase: pncA (E8L99_08235).
- NAD+ => Nicotinamide D-ribonucleotide. NAD+ + H2O <=> AMP + Nicotinamide D-ribonucleotide (R00103, EC 3.6.1.22, 3.6.1.9). Catalysed by NAD+ diphosphatase: nudC; nucleoside triphosphate diphosphatase: mazG.
- Nicotinamide D-ribonucleotide <=> NAD+. ATP + Nicotinamide D-ribonucleotide <=> Diphosphate + NAD+ (R00137, EC 2.7.7.18). Catalysed by nicotinate-nucleotide adenylyltransferase: E8L99_08255.
- NAD+ => NADP+. ATP + NAD+ <=> ADP + NADP+ (R00104, EC 2.7.1.23). Catalysed by NAD+ kinase: E8L99_15525.
- NAD+ => Nicotinamide. NAD+ + Histone N6-acetyl-L-lysine + H2O <=> Nicotinamide + Histone-L-lysine + O-Acetyl-ADP-ribose + H+ (R10633, EC 2.3.1.286). Catalysed by NAD-dependent protein deacetylase/lipoamidase: E8L99_16295.
- NAD+ => Nicotinamide. NAD+ + Protein N6-acetyl-L-lysine + H2O <=> Nicotinamide + Protein lysine + O-Acetyl-ADP-ribose + H+ (R10634, EC 2.3.1.286). Catalysed by NAD-dependent protein deacetylase/lipoamidase: E8L99_16295.
- NAD+ <=> NADP+. NADPH + NAD+ + H+ <=> NADP+ + NADH + H+ (R13176, EC 7.1.1.1). Catalysed by proton-translocating NAD(P)+ transhydrogenase subunit alpha: E8L99_22655, E8L99_22660; proton-translocating NAD(P)+ transhydrogenase subunit beta: E8L99_22650.
- Nicotinamide D-ribonucleotide => Nicotinamide-beta-riboside. Nicotinamide D-ribonucleotide + H2O <=> Nicotinamide-beta-riboside + Orthophosphate (R02323, EC 3.1.3.5). Catalysed by 5'-nucleotidase: E8L99_13380; 5'/3'-nucleotidase: surE.
- Nicotinamide-beta-riboside <=> Nicotinamide. Nicotinamide-beta-riboside + Orthophosphate <=> Nicotinamide + alpha-D-Ribose 1-phosphate (R02294, EC 2.4.2.1). Catalysed by purine-nucleoside phosphorylase: E8L99_04820.
